Organism: Kalanchoe marnieriana
Source: PlantRegMap (part 5 of 6)
Method: promoter scan with the factor's binding motif, no further support

Genes with the motif in their promoter, continued:
Kalax.0421s0002, Kalax.0421s0006, Kalax.0421s0015, Kalax.0421s0031, Kalax.0421s0042, Kalax.0421s0048, Kalax.0421s0055, Kalax.0422s0005, Kalax.0422s0006, Kalax.0422s0008, Kalax.0422s0010, Kalax.0422s0014, Kalax.0422s0016, Kalax.0422s0030, Kalax.0423s0008, Kalax.0423s0013, Kalax.0423s0014, Kalax.0423s0018, Kalax.0423s0021, Kalax.0423s0027, Kalax.0423s0031, Kalax.0423s0033, Kalax.0424s0013, Kalax.0424s0018, Kalax.0424s0021,
Kalax.0425s0003, Kalax.0425s0019, Kalax.0425s0020, Kalax.0425s0027, Kalax.0425s0030, Kalax.0425s0031, Kalax.0426s0010, Kalax.0426s0020, Kalax.0426s0021, Kalax.0426s0024, Kalax.0426s0037, Kalax.0427s0021, Kalax.0427s0025, Kalax.0427s0026, Kalax.0427s0027, Kalax.0428s0002, Kalax.0428s0004, Kalax.0428s0014, Kalax.0428s0016, Kalax.0428s0026, Kalax.0428s0028, Kalax.0429s0004, Kalax.0429s0005, Kalax.0429s0006, Kalax.0429s0010,
Kalax.0429s0015, Kalax.0429s0025, Kalax.0429s0026, Kalax.0429s0028, Kalax.0429s0029, Kalax.0430s0006, Kalax.0430s0018, Kalax.0430s0022, Kalax.0430s0025, Kalax.0430s0027, Kalax.0430s0028, Kalax.0431s0004, Kalax.0431s0007, Kalax.0431s0008, Kalax.0431s0009, Kalax.0431s0020, Kalax.0431s0024, Kalax.0431s0026, Kalax.0432s0011, Kalax.0432s0016, Kalax.0432s0018, Kalax.0432s0026, Kalax.0432s0027, Kalax.0432s0030, Kalax.0433s0004,
Kalax.0433s0005, Kalax.0433s0015, Kalax.0433s0018, Kalax.0433s0019, Kalax.0433s0020, Kalax.0433s0025, Kalax.0434s0005, Kalax.0434s0011, Kalax.0434s0013, Kalax.0434s0017, Kalax.0434s0019, Kalax.0434s0024, Kalax.0435s0005, Kalax.0435s0006, Kalax.0435s0009, Kalax.0435s0019, Kalax.0435s0020, Kalax.0435s0023, Kalax.0435s0034, Kalax.0436s0002, Kalax.0436s0007, Kalax.0436s0010, Kalax.0436s0023, Kalax.0437s0003, Kalax.0437s0009,
Kalax.0437s0011, Kalax.0437s0021, Kalax.0437s0027, Kalax.0437s0032, Kalax.0437s0038, Kalax.0437s0042, Kalax.0437s0046, Kalax.0438s0001, Kalax.0438s0003, Kalax.0438s0007, Kalax.0438s0010, Kalax.0438s0017, Kalax.0438s0032, Kalax.0439s0007, Kalax.0439s0010, Kalax.0439s0014, Kalax.0439s0017, Kalax.0439s0019, Kalax.0439s0020, Kalax.0439s0024, Kalax.0439s0026, Kalax.0439s0032, Kalax.0439s0034, Kalax.0439s0037, Kalax.0439s0039,
Kalax.0439s0040, Kalax.0439s0041, Kalax.0439s0047, Kalax.0439s0049, Kalax.0439s0050, Kalax.0439s0053, Kalax.0440s0004, Kalax.0440s0006, Kalax.0440s0017, Kalax.0440s0018, Kalax.0440s0019, Kalax.0440s0020, Kalax.0440s0023, Kalax.0440s0024, Kalax.0440s0028, Kalax.0440s0029, Kalax.0440s0030, Kalax.0440s0035, Kalax.0441s0002, Kalax.0441s0019, Kalax.0441s0023, Kalax.0441s0024, Kalax.0441s0026, Kalax.0441s0042, Kalax.0441s0049,
Kalax.0441s0053, Kalax.0442s0021, Kalax.0442s0025, Kalax.0442s0037, Kalax.0442s0047, Kalax.0442s0048, Kalax.0442s0052, Kalax.0443s0003, Kalax.0443s0006, Kalax.0443s0018, Kalax.0443s0022, Kalax.0444s0002, Kalax.0444s0008, Kalax.0444s0015, Kalax.0444s0019, Kalax.0444s0028, Kalax.0444s0030, Kalax.0444s0031, Kalax.0444s0032, Kalax.0445s0018, Kalax.0445s0025, Kalax.0445s0047, Kalax.0445s0051, Kalax.0446s0012, Kalax.0446s0017,
Kalax.0446s0020, Kalax.0446s0023, Kalax.0446s0030, Kalax.0447s0004, Kalax.0447s0005, Kalax.0447s0015, Kalax.0447s0021, Kalax.0447s0024, Kalax.0447s0025, Kalax.0447s0029, Kalax.0448s0007, Kalax.0448s0011, Kalax.0448s0012, Kalax.0448s0013, Kalax.0448s0015, Kalax.0448s0016, Kalax.0448s0017, Kalax.0448s0018, Kalax.0449s0002, Kalax.0449s0004, Kalax.0449s0005, Kalax.0449s0013, Kalax.0449s0017, Kalax.0449s0020, Kalax.0449s0029,
Kalax.0450s0007, Kalax.0450s0008, Kalax.0450s0011, Kalax.0450s0016, Kalax.0450s0021, Kalax.0450s0022, Kalax.0450s0026, Kalax.0450s0027, Kalax.0450s0028, Kalax.0450s0039, Kalax.0450s0042, Kalax.0451s0037, Kalax.0451s0039, Kalax.0451s0046, Kalax.0451s0047, Kalax.0451s0051, Kalax.0451s0065, Kalax.0452s0001, Kalax.0452s0004, Kalax.0452s0006, Kalax.0452s0010, Kalax.0452s0012, Kalax.0452s0016, Kalax.0452s0019, Kalax.0452s0021,
Kalax.0452s0030, Kalax.0453s0005, Kalax.0453s0007, Kalax.0453s0012, Kalax.0453s0016, Kalax.0453s0025, Kalax.0453s0028, Kalax.0453s0029, Kalax.0454s0011, Kalax.0454s0014, Kalax.0454s0016, Kalax.0454s0019, Kalax.0454s0021, Kalax.0455s0001, Kalax.0455s0004, Kalax.0455s0006, Kalax.0455s0007, Kalax.0455s0008, Kalax.0455s0013, Kalax.0455s0016, Kalax.0455s0017, Kalax.0455s0018, Kalax.0455s0019, Kalax.0456s0001, Kalax.0456s0004,
Kalax.0456s0007, Kalax.0456s0008, Kalax.0456s0011, Kalax.0456s0012, Kalax.0456s0013, Kalax.0456s0019, Kalax.0456s0020, Kalax.0456s0021, Kalax.0456s0030, Kalax.0457s0008, Kalax.0457s0011, Kalax.0457s0018, Kalax.0457s0025, Kalax.0457s0031, Kalax.0457s0032, Kalax.0457s0034, Kalax.0457s0044, Kalax.0457s0045, Kalax.0458s0002, Kalax.0458s0003, Kalax.0458s0004, Kalax.0458s0013, Kalax.0458s0014, Kalax.0458s0016, Kalax.0458s0020,
Kalax.0458s0021, Kalax.0458s0022, Kalax.0458s0026, Kalax.0458s0027, Kalax.0458s0028, Kalax.0458s0029, Kalax.0458s0031, Kalax.0458s0032, Kalax.0458s0035, Kalax.0458s0036, Kalax.0459s0002, Kalax.0459s0009, Kalax.0459s0024, Kalax.0460s0002, Kalax.0460s0004, Kalax.0460s0011, Kalax.0460s0012, Kalax.0460s0013, Kalax.0460s0015, Kalax.0460s0019, Kalax.0460s0026, Kalax.0460s0027, Kalax.0461s0010, Kalax.0461s0012, Kalax.0461s0016,
Kalax.0461s0017, Kalax.0461s0022, Kalax.0461s0028, Kalax.0461s0030, Kalax.0461s0032, Kalax.0462s0004, Kalax.0462s0007, Kalax.0462s0009, Kalax.0462s0013, Kalax.0462s0024, Kalax.0462s0034, Kalax.0462s0039, Kalax.0462s0040, Kalax.0463s0004, Kalax.0463s0013, Kalax.0463s0016, Kalax.0463s0020, Kalax.0463s0021, Kalax.0463s0024, Kalax.0463s0026, Kalax.0463s0028, Kalax.0463s0032, Kalax.0464s0007, Kalax.0464s0009, Kalax.0464s0014,
Kalax.0464s0019, Kalax.0464s0026, Kalax.0464s0031, Kalax.0464s0037, Kalax.0464s0041, Kalax.0465s0004, Kalax.0465s0007, Kalax.0465s0010, Kalax.0466s0003, Kalax.0466s0006, Kalax.0466s0014, Kalax.0466s0018, Kalax.0467s0004, Kalax.0467s0010, Kalax.0467s0013, Kalax.0467s0019, Kalax.0467s0020, Kalax.0467s0021, Kalax.0467s0024, Kalax.0468s0005, Kalax.0468s0006, Kalax.0468s0007, Kalax.0468s0018, Kalax.0468s0025, Kalax.0468s0031,
Kalax.0468s0036, Kalax.0469s0001, Kalax.0469s0002, Kalax.0469s0004, Kalax.0469s0014, Kalax.0469s0016, Kalax.0469s0027, Kalax.0470s0001, Kalax.0470s0002, Kalax.0470s0007, Kalax.0470s0015, Kalax.0470s0019, Kalax.0470s0027, Kalax.0470s0030, Kalax.0471s0013, Kalax.0471s0019, Kalax.0471s0020, Kalax.0471s0033, Kalax.0472s0008, Kalax.0472s0016, Kalax.0472s0020, Kalax.0472s0023, Kalax.0473s0001, Kalax.0473s0007, Kalax.0473s0009,
Kalax.0473s0026, Kalax.0474s0001, Kalax.0474s0011, Kalax.0474s0012, Kalax.0474s0013, Kalax.0474s0017, Kalax.0474s0018, Kalax.0474s0019, Kalax.0474s0020, Kalax.0474s0021, Kalax.0474s0022, Kalax.0474s0025, Kalax.0474s0027, Kalax.0475s0004, Kalax.0475s0012, Kalax.0475s0016, Kalax.0475s0018, Kalax.0475s0021, Kalax.0475s0026, Kalax.0476s0002, Kalax.0476s0006, Kalax.0476s0007, Kalax.0476s0023, Kalax.0476s0024, Kalax.0476s0025,
Kalax.0476s0031, Kalax.0476s0035, Kalax.0476s0046, Kalax.0477s0002, Kalax.0477s0003, Kalax.0477s0009, Kalax.0477s0012, Kalax.0477s0020, Kalax.0477s0022, Kalax.0477s0023, Kalax.0477s0024, Kalax.0477s0025, Kalax.0477s0026, Kalax.0478s0007, Kalax.0478s0008, Kalax.0478s0013, Kalax.0478s0014, Kalax.0478s0025, Kalax.0478s0026, Kalax.0478s0031, Kalax.0479s0008, Kalax.0479s0013, Kalax.0479s0014, Kalax.0479s0017, Kalax.0479s0020,
Kalax.0479s0027, Kalax.0481s0002, Kalax.0481s0006, Kalax.0481s0007, Kalax.0481s0009, Kalax.0481s0016, Kalax.0481s0019, Kalax.0481s0024, Kalax.0481s0026, Kalax.0481s0027, Kalax.0481s0029, Kalax.0482s0008, Kalax.0482s0010, Kalax.0482s0012, Kalax.0482s0014, Kalax.0482s0019, Kalax.0482s0021, Kalax.0482s0026, Kalax.0482s0027, Kalax.0482s0029, Kalax.0483s0003, Kalax.0483s0005, Kalax.0483s0014, Kalax.0483s0017, Kalax.0483s0029,
Kalax.0484s0001, Kalax.0484s0005, Kalax.0484s0006, Kalax.0484s0012, Kalax.0484s0016, Kalax.0484s0025, Kalax.0485s0001, Kalax.0485s0008, Kalax.0485s0015, Kalax.0485s0021, Kalax.0485s0042, Kalax.0486s0002, Kalax.0486s0005, Kalax.0486s0006, Kalax.0486s0007, Kalax.0486s0011, Kalax.0486s0012, Kalax.0486s0013, Kalax.0486s0015, Kalax.0486s0019, Kalax.0487s0002, Kalax.0487s0007, Kalax.0487s0020, Kalax.0487s0021, Kalax.0487s0032,
Kalax.0488s0002, Kalax.0488s0003, Kalax.0488s0004, Kalax.0488s0007, Kalax.0488s0010, Kalax.0488s0015, Kalax.0489s0002, Kalax.0489s0003, Kalax.0489s0005, Kalax.0489s0010, Kalax.0490s0020, Kalax.0490s0022, Kalax.0490s0030, Kalax.0490s0032, Kalax.0491s0006, Kalax.0491s0007, Kalax.0491s0014, Kalax.0491s0017, Kalax.0491s0029, Kalax.0492s0014, Kalax.0492s0020, Kalax.0492s0031, Kalax.0492s0033, Kalax.0492s0036, Kalax.0492s0040,
Kalax.0492s0044, Kalax.0493s0014, Kalax.0493s0016, Kalax.0493s0017, Kalax.0493s0020, Kalax.0493s0025, Kalax.0493s0029, Kalax.0493s0031, Kalax.0493s0034, Kalax.0493s0035, Kalax.0493s0037, Kalax.0493s0038, Kalax.0493s0050, Kalax.0493s0051, Kalax.0494s0001, Kalax.0494s0004, Kalax.0494s0005, Kalax.0494s0007, Kalax.0494s0013, Kalax.0494s0016, Kalax.0494s0018, Kalax.0494s0024, Kalax.0494s0027, Kalax.0494s0028, Kalax.0495s0003,
Kalax.0495s0017, Kalax.0495s0020, Kalax.0496s0004, Kalax.0496s0012, Kalax.0496s0014, Kalax.0496s0021, Kalax.0496s0032, Kalax.0496s0033, Kalax.0497s0004, Kalax.0497s0007, Kalax.0497s0009, Kalax.0497s0010, Kalax.0497s0019, Kalax.0497s0026, Kalax.0498s0005, Kalax.0498s0006, Kalax.0498s0012, Kalax.0498s0019, Kalax.0498s0020, Kalax.0499s0006, Kalax.0499s0009, Kalax.0500s0005, Kalax.0500s0009, Kalax.0500s0014, Kalax.0500s0020,
Kalax.0500s0021, Kalax.0501s0016, Kalax.0502s0005, Kalax.0502s0006, Kalax.0502s0007, Kalax.0502s0013, Kalax.0502s0015, Kalax.0502s0018, Kalax.0502s0022, Kalax.0502s0025, Kalax.0503s0002, Kalax.0503s0004, Kalax.0503s0014, Kalax.0503s0015, Kalax.0503s0020, Kalax.0503s0022, Kalax.0503s0024, Kalax.0503s0025, Kalax.0503s0026, Kalax.0503s0030, Kalax.0503s0034, Kalax.0504s0004, Kalax.0504s0009, Kalax.0505s0001, Kalax.0505s0004,
Kalax.0505s0007, Kalax.0505s0009, Kalax.0505s0010, Kalax.0505s0011, Kalax.0505s0016, Kalax.0505s0017, Kalax.0505s0018, Kalax.0505s0020, Kalax.0506s0001, Kalax.0506s0006, Kalax.0506s0009, Kalax.0506s0015, Kalax.0506s0021, Kalax.0507s0001, Kalax.0507s0006, Kalax.0507s0007, Kalax.0507s0014, Kalax.0507s0016, Kalax.0507s0018, Kalax.0507s0021, Kalax.0507s0022, Kalax.0508s0002, Kalax.0508s0004, Kalax.0508s0010, Kalax.0508s0016,
Kalax.0508s0017, Kalax.0508s0018, Kalax.0508s0019, Kalax.0508s0022, Kalax.0509s0003, Kalax.0509s0011, Kalax.0509s0014, Kalax.0509s0023, Kalax.0509s0026, Kalax.0509s0027, Kalax.0509s0029, Kalax.0510s0002, Kalax.0510s0007, Kalax.0510s0017, Kalax.0510s0034, Kalax.0510s0037, Kalax.0511s0007, Kalax.0511s0016, Kalax.0512s0003, Kalax.0512s0007, Kalax.0512s0020, Kalax.0512s0028, Kalax.0512s0033, Kalax.0513s0001, Kalax.0513s0011,
Kalax.0513s0015, Kalax.0513s0024, Kalax.0513s0025, Kalax.0514s0001, Kalax.0514s0002, Kalax.0514s0014, Kalax.0514s0017, Kalax.0514s0018, Kalax.0514s0022, Kalax.0514s0029, Kalax.0514s0030, Kalax.0515s0003, Kalax.0515s0010, Kalax.0515s0022, Kalax.0515s0024, Kalax.0515s0027, Kalax.0516s0002, Kalax.0516s0005, Kalax.0516s0014, Kalax.0516s0016, Kalax.0516s0017, Kalax.0516s0020, Kalax.0516s0035, Kalax.0517s0005, Kalax.0517s0007,
Kalax.0517s0013, Kalax.0517s0014, Kalax.0517s0019, Kalax.0518s0020, Kalax.0518s0021, Kalax.0519s0003, Kalax.0519s0010, Kalax.0519s0011, Kalax.0519s0018, Kalax.0519s0021, Kalax.0519s0025, Kalax.0520s0009, Kalax.0520s0010, Kalax.0520s0017, Kalax.0520s0018, Kalax.0520s0022, Kalax.0521s0001, Kalax.0521s0002, Kalax.0521s0006, Kalax.0521s0019, Kalax.0521s0020, Kalax.0522s0008, Kalax.0522s0010, Kalax.0522s0016, Kalax.0522s0031,
Kalax.0522s0036, Kalax.0523s0002, Kalax.0523s0010, Kalax.0523s0023, Kalax.0524s0002, Kalax.0524s0004, Kalax.0524s0008, Kalax.0524s0016, Kalax.0524s0019, Kalax.0525s0004, Kalax.0525s0008, Kalax.0525s0016, Kalax.0526s0001, Kalax.0526s0011, Kalax.0526s0013, Kalax.0526s0015, Kalax.0526s0017, Kalax.0526s0026, Kalax.0526s0027, Kalax.0527s0002, Kalax.0527s0008, Kalax.0527s0014, Kalax.0527s0015, Kalax.0527s0016, Kalax.0527s0022,
Kalax.0527s0023, Kalax.0527s0026, Kalax.0527s0033, Kalax.0528s0002, Kalax.0528s0004, Kalax.0528s0023, Kalax.0529s0004, Kalax.0529s0014, Kalax.0529s0015, Kalax.0529s0017, Kalax.0529s0019, Kalax.0529s0022, Kalax.0529s0024, Kalax.0529s0028, Kalax.0530s0007, Kalax.0530s0019, Kalax.0530s0026, Kalax.0530s0032, Kalax.0531s0002, Kalax.0531s0003, Kalax.0531s0005, Kalax.0531s0007, Kalax.0531s0008, Kalax.0531s0018, Kalax.0531s0023,
Kalax.0532s0002, Kalax.0532s0007, Kalax.0532s0014, Kalax.0532s0027, Kalax.0533s0003, Kalax.0533s0008, Kalax.0534s0007, Kalax.0534s0009, Kalax.0534s0015, Kalax.0534s0016, Kalax.0534s0018, Kalax.0534s0024, Kalax.0534s0025, Kalax.0535s0002, Kalax.0535s0010, Kalax.0535s0018, Kalax.0535s0019, Kalax.0535s0024, Kalax.0536s0003, Kalax.0536s0005, Kalax.0536s0011, Kalax.0536s0012, Kalax.0536s0015, Kalax.0536s0018, Kalax.0536s0019,
Kalax.0536s0027, Kalax.0536s0033, Kalax.0537s0002, Kalax.0537s0004, Kalax.0537s0006, Kalax.0537s0007, Kalax.0537s0008, Kalax.0537s0009, Kalax.0537s0011, Kalax.0537s0012, Kalax.0537s0013, Kalax.0537s0021, Kalax.0538s0006, Kalax.0538s0007, Kalax.0538s0010, Kalax.0538s0014, Kalax.0538s0020, Kalax.0538s0021, Kalax.0539s0004, Kalax.0539s0005, Kalax.0539s0008, Kalax.0539s0009, Kalax.0539s0015, Kalax.0540s0011, Kalax.0540s0017,
Kalax.0541s0008, Kalax.0541s0009, Kalax.0541s0014, Kalax.0541s0020, Kalax.0541s0027, Kalax.0541s0031, Kalax.0541s0036, Kalax.0541s0041, Kalax.0542s0004, Kalax.0542s0013, Kalax.0542s0016, Kalax.0543s0002, Kalax.0543s0003, Kalax.0543s0010, Kalax.0543s0013, Kalax.0543s0018, Kalax.0543s0021, Kalax.0543s0023, Kalax.0543s0029, Kalax.0543s0032, Kalax.0544s0007, Kalax.0544s0013, Kalax.0544s0031, Kalax.0544s0032, Kalax.0544s0033,
Kalax.0544s0035, Kalax.0544s0044, Kalax.0544s0045, Kalax.0544s0047, Kalax.0545s0001, Kalax.0545s0006, Kalax.0545s0015, Kalax.0545s0022, Kalax.0545s0030, Kalax.0545s0033, Kalax.0546s0004, Kalax.0546s0009, Kalax.0546s0015, Kalax.0546s0017, Kalax.0546s0020, Kalax.0547s0004, Kalax.0547s0005, Kalax.0547s0009, Kalax.0547s0019, Kalax.0548s0003, Kalax.0548s0004, Kalax.0548s0009, Kalax.0548s0010, Kalax.0548s0013, Kalax.0548s0021,
Kalax.0549s0013, Kalax.0549s0036, Kalax.0550s0003, Kalax.0550s0007, Kalax.0550s0017, Kalax.0550s0018, Kalax.0550s0019, Kalax.0550s0021, Kalax.0550s0023, Kalax.0550s0024, Kalax.0551s0002, Kalax.0551s0006, Kalax.0551s0009, Kalax.0551s0013, Kalax.0551s0014, Kalax.0551s0018, Kalax.0551s0020, Kalax.0551s0021, Kalax.0552s0002, Kalax.0552s0006, Kalax.0552s0012, Kalax.0552s0013, Kalax.0552s0015, Kalax.0552s0019, Kalax.0552s0020,
Kalax.0553s0004, Kalax.0553s0006, Kalax.0553s0007, Kalax.0554s0003, Kalax.0554s0011, Kalax.0554s0013, Kalax.0554s0017, Kalax.0554s0030, Kalax.0555s0004, Kalax.0555s0005, Kalax.0555s0010, Kalax.0555s0013, Kalax.0555s0018, Kalax.0555s0021, Kalax.0555s0023, Kalax.0555s0024, Kalax.0555s0025, Kalax.0556s0001, Kalax.0556s0002, Kalax.0556s0008, Kalax.0556s0018, Kalax.0556s0019, Kalax.0556s0020, Kalax.0556s0022, Kalax.0556s0024,
Kalax.0557s0007, Kalax.0557s0008, Kalax.0557s0009, Kalax.0557s0012, Kalax.0557s0014, Kalax.0558s0002, Kalax.0558s0003, Kalax.0558s0008, Kalax.0558s0012, Kalax.0558s0020, Kalax.0558s0023, Kalax.0559s0005, Kalax.0559s0007, Kalax.0559s0021, Kalax.0559s0022, Kalax.0560s0002, Kalax.0560s0003, Kalax.0560s0022, Kalax.0561s0001, Kalax.0561s0010, Kalax.0562s0005, Kalax.0562s0016, Kalax.0563s0005, Kalax.0563s0013, Kalax.0563s0016,
Kalax.0563s0022, Kalax.0564s0001, Kalax.0564s0006, Kalax.0564s0009, Kalax.0564s0015, Kalax.0564s0021, Kalax.0565s0007, Kalax.0565s0010, Kalax.0565s0011, Kalax.0565s0012, Kalax.0565s0013, Kalax.0565s0028, Kalax.0566s0002, Kalax.0566s0013, Kalax.0566s0014, Kalax.0566s0029, Kalax.0567s0004, Kalax.0567s0007, Kalax.0567s0014, Kalax.0567s0018, Kalax.0567s0019, Kalax.0567s0021, Kalax.0567s0026, Kalax.0567s0031, Kalax.0568s0016,
Kalax.0568s0018, Kalax.0568s0020, Kalax.0568s0022, Kalax.0568s0023, Kalax.0568s0025, Kalax.0569s0006, Kalax.0569s0007, Kalax.0569s0009, Kalax.0569s0012, Kalax.0569s0013, Kalax.0569s0016, Kalax.0569s0017, Kalax.0570s0006, Kalax.0570s0008, Kalax.0570s0011, Kalax.0570s0014, Kalax.0570s0017, Kalax.0571s0009, Kalax.0571s0019, Kalax.0572s0001, Kalax.0572s0004, Kalax.0572s0008, Kalax.0572s0014, Kalax.0572s0027, Kalax.0573s0002,
Kalax.0573s0004, Kalax.0573s0005, Kalax.0573s0009, Kalax.0573s0010, Kalax.0573s0015, Kalax.0574s0001, Kalax.0574s0003, Kalax.0574s0007, Kalax.0574s0014, Kalax.0574s0016, Kalax.0574s0018, Kalax.0574s0020, Kalax.0574s0026, Kalax.0575s0002, Kalax.0575s0005, Kalax.0575s0008, Kalax.0576s0008, Kalax.0576s0009, Kalax.0577s0002, Kalax.0577s0011, Kalax.0577s0014, Kalax.0577s0018, Kalax.0577s0023, Kalax.0578s0005, Kalax.0578s0020,
Kalax.0578s0021, Kalax.0579s0006, Kalax.0579s0007, Kalax.0579s0009, Kalax.0579s0017, Kalax.0579s0022, Kalax.0579s0025, Kalax.0579s0026, Kalax.0579s0027, Kalax.0579s0028, Kalax.0579s0030, Kalax.0580s0006, Kalax.0581s0008, Kalax.0581s0018, Kalax.0582s0002, Kalax.0582s0011, Kalax.0582s0022, Kalax.0582s0023, Kalax.0583s0003, Kalax.0583s0004, Kalax.0583s0006, Kalax.0583s0008, Kalax.0583s0011, Kalax.0583s0013, Kalax.0584s0002,
Kalax.0584s0007, Kalax.0584s0010, Kalax.0584s0017, Kalax.0584s0018, Kalax.0584s0025, Kalax.0584s0027, Kalax.0585s0001, Kalax.0585s0006, Kalax.0585s0007, Kalax.0585s0008, Kalax.0585s0010, Kalax.0585s0012, Kalax.0585s0018, Kalax.0585s0019, Kalax.0585s0020, Kalax.0585s0022, Kalax.0585s0024, Kalax.0585s0025, Kalax.0586s0020, Kalax.0586s0025, Kalax.0586s0030, Kalax.0587s0008, Kalax.0587s0012, Kalax.0588s0003, Kalax.0588s0013,
Kalax.0588s0023, Kalax.0588s0024, Kalax.0588s0027, Kalax.0589s0004, Kalax.0589s0005, Kalax.0589s0011, Kalax.0589s0018, Kalax.0589s0021, Kalax.0590s0001, Kalax.0590s0004, Kalax.0590s0006, Kalax.0590s0010, Kalax.0590s0012, Kalax.0590s0013, Kalax.0590s0017, Kalax.0590s0018, Kalax.0591s0001, Kalax.0591s0006, Kalax.0591s0009, Kalax.0591s0010, Kalax.0591s0015, Kalax.0591s0016, Kalax.0591s0020, Kalax.0591s0022, Kalax.0592s0009,
Kalax.0592s0013, Kalax.0593s0006, Kalax.0593s0013, Kalax.0593s0029, Kalax.0593s0030, Kalax.0594s0004, Kalax.0594s0012, Kalax.0594s0016, Kalax.0594s0018, Kalax.0595s0001, Kalax.0595s0006, Kalax.0595s0007, Kalax.0595s0010, Kalax.0595s0013, Kalax.0596s0009, Kalax.0596s0013, Kalax.0596s0014, Kalax.0596s0015, Kalax.0596s0016, Kalax.0596s0019, Kalax.0596s0024, Kalax.0596s0036, Kalax.0596s0037, Kalax.0597s0005, Kalax.0597s0013,
Kalax.0598s0006, Kalax.0598s0011, Kalax.0598s0020, Kalax.0598s0021, Kalax.0598s0024, Kalax.0598s0025, Kalax.0599s0002, Kalax.0599s0005, Kalax.0599s0006, Kalax.0599s0009, Kalax.0599s0011, Kalax.0599s0012, Kalax.0600s0006, Kalax.0600s0007, Kalax.0600s0009, Kalax.0601s0004, Kalax.0601s0008, Kalax.0601s0019, Kalax.0601s0020, Kalax.0601s0028, Kalax.0602s0005, Kalax.0602s0009, Kalax.0602s0012, Kalax.0602s0017, Kalax.0602s0022,
Kalax.0603s0011, Kalax.0603s0023, Kalax.0603s0029, Kalax.0604s0002, Kalax.0604s0005, Kalax.0604s0006, Kalax.0604s0007, Kalax.0604s0011, Kalax.0604s0014, Kalax.0604s0017, Kalax.0605s0002, Kalax.0605s0011, Kalax.0605s0018, Kalax.0605s0024, Kalax.0605s0031, Kalax.0605s0033, Kalax.0606s0009, Kalax.0606s0019, Kalax.0607s0009, Kalax.0607s0016, Kalax.0608s0001, Kalax.0608s0026, Kalax.0608s0028, Kalax.0608s0029, Kalax.0608s0030,
Kalax.0608s0038, Kalax.0608s0039, Kalax.0609s0006, Kalax.0609s0007, Kalax.0609s0008, Kalax.0609s0010, Kalax.0610s0006, Kalax.0610s0008, Kalax.0610s0010, Kalax.0610s0011, Kalax.0610s0023, Kalax.0610s0024, Kalax.0611s0004, Kalax.0612s0001, Kalax.0612s0003, Kalax.0612s0010, Kalax.0612s0011, Kalax.0613s0002, Kalax.0613s0003, Kalax.0613s0006, Kalax.0613s0011, Kalax.0613s0013, Kalax.0613s0016, Kalax.0614s0003, Kalax.0614s0014,
Kalax.0614s0018, Kalax.0614s0029, Kalax.0614s0031, Kalax.0615s0004, Kalax.0615s0012, Kalax.0616s0001, Kalax.0616s0007, Kalax.0616s0008, Kalax.0616s0014, Kalax.0616s0020, Kalax.0616s0022, Kalax.0617s0004, Kalax.0617s0011, Kalax.0618s0003, Kalax.0618s0011, Kalax.0619s0013, Kalax.0619s0015, Kalax.0619s0017, Kalax.0619s0019, Kalax.0619s0020, Kalax.0619s0021, Kalax.0619s0023, Kalax.0620s0001, Kalax.0620s0004, Kalax.0620s0010,
Kalax.0620s0013, Kalax.0621s0001, Kalax.0621s0009, Kalax.0621s0010, Kalax.0621s0014, Kalax.0621s0015, Kalax.0621s0017, Kalax.0621s0019, Kalax.0621s0023, Kalax.0621s0024, Kalax.0621s0026, Kalax.0621s0028, Kalax.0621s0032, Kalax.0622s0004, Kalax.0622s0010, Kalax.0622s0011, Kalax.0622s0020, Kalax.0622s0022, Kalax.0622s0026, Kalax.0622s0034, Kalax.0623s0012, Kalax.0623s0014, Kalax.0623s0017, Kalax.0623s0021, Kalax.0623s0023,
Kalax.0624s0004, Kalax.0624s0010, Kalax.0625s0004, Kalax.0625s0009, Kalax.0625s0022, Kalax.0626s0003, Kalax.0626s0006, Kalax.0626s0011, Kalax.0626s0012, Kalax.0626s0018, Kalax.0626s0021, Kalax.0626s0022, Kalax.0627s0007, Kalax.0627s0013, Kalax.0627s0015, Kalax.0627s0018, Kalax.0628s0001, Kalax.0628s0004, Kalax.0628s0009, Kalax.0628s0013, Kalax.0628s0015, Kalax.0628s0020, Kalax.0629s0010, Kalax.0629s0015, Kalax.0629s0022,
Kalax.0630s0004, Kalax.0630s0010, Kalax.0631s0001, Kalax.0631s0005, Kalax.0631s0007, Kalax.0631s0009, Kalax.0631s0011, Kalax.0631s0018, Kalax.0631s0020, Kalax.0631s0021, Kalax.0631s0022, Kalax.0631s0023, Kalax.0631s0024, Kalax.0632s0007, Kalax.0632s0009, Kalax.0632s0012, Kalax.0632s0013, Kalax.0632s0014, Kalax.0632s0017, Kalax.0632s0018, Kalax.0633s0002, Kalax.0633s0003, Kalax.0633s0009, Kalax.0633s0010, Kalax.0633s0011,
Kalax.0633s0015, Kalax.0633s0016, Kalax.0634s0001, Kalax.0634s0002, Kalax.0634s0003, Kalax.0634s0005, Kalax.0634s0007, Kalax.0634s0014, Kalax.0634s0023, Kalax.0634s0025, Kalax.0635s0013, Kalax.0635s0015, Kalax.0635s0018, Kalax.0635s0022, Kalax.0635s0026, Kalax.0636s0002, Kalax.0636s0003, Kalax.0636s0011, Kalax.0636s0017, Kalax.0636s0018, Kalax.0637s0004, Kalax.0637s0008, Kalax.0637s0019, Kalax.0637s0020, Kalax.0638s0001,
Kalax.0638s0002, Kalax.0638s0004, Kalax.0638s0008, Kalax.0638s0015, Kalax.0638s0017, Kalax.0638s0018, Kalax.0638s0019, Kalax.0638s0024, Kalax.0639s0002, Kalax.0639s0008, Kalax.0639s0012, Kalax.0639s0017, Kalax.0640s0006, Kalax.0640s0009, Kalax.0640s0010, Kalax.0640s0011, Kalax.0640s0013, Kalax.0640s0014, Kalax.0641s0002, Kalax.0641s0003, Kalax.0641s0010, Kalax.0642s0001, Kalax.0642s0007, Kalax.0643s0002, Kalax.0643s0003,
Kalax.0643s0006, Kalax.0643s0029, Kalax.0644s0001, Kalax.0644s0002, Kalax.0644s0003, Kalax.0644s0004, Kalax.0644s0005, Kalax.0644s0006, Kalax.0644s0016, Kalax.0644s0018, Kalax.0644s0019, Kalax.0644s0022, Kalax.0646s0002, Kalax.0646s0004, Kalax.0646s0007, Kalax.0646s0010, Kalax.0646s0012, Kalax.0646s0016, Kalax.0646s0018, Kalax.0646s0019, Kalax.0647s0003, Kalax.0647s0004, Kalax.0647s0008, Kalax.0647s0009, Kalax.0647s0010,
Kalax.0647s0011, Kalax.0647s0017, Kalax.0647s0019, Kalax.0647s0020, Kalax.0647s0021, Kalax.0647s0024, Kalax.0648s0001, Kalax.0648s0002, Kalax.0648s0004, Kalax.0648s0005, Kalax.0648s0011, Kalax.0648s0016, Kalax.0649s0002, Kalax.0649s0006, Kalax.0649s0009, Kalax.0649s0018, Kalax.0649s0019, Kalax.0650s0004, Kalax.0650s0011, Kalax.0650s0012, Kalax.0651s0002, Kalax.0651s0003, Kalax.0651s0004, Kalax.0651s0008, Kalax.0651s0009,
Kalax.0651s0015, Kalax.0651s0018, Kalax.0652s0005, Kalax.0652s0008, Kalax.0652s0011, Kalax.0653s0004, Kalax.0653s0013, Kalax.0653s0015, Kalax.0653s0016, Kalax.0653s0021, Kalax.0653s0027, Kalax.0654s0003, Kalax.0654s0004, Kalax.0654s0022, Kalax.0655s0011, Kalax.0655s0015, Kalax.0656s0001, Kalax.0656s0004, Kalax.0657s0006, Kalax.0658s0004, Kalax.0658s0007, Kalax.0658s0008, Kalax.0658s0014, Kalax.0658s0015, Kalax.0658s0020,
Kalax.0658s0021, Kalax.0659s0007, Kalax.0660s0003, Kalax.0660s0007, Kalax.0660s0017, Kalax.0660s0025, Kalax.0660s0033, Kalax.0660s0035, Kalax.0660s0036, Kalax.0661s0003, Kalax.0661s0010, Kalax.0661s0016, Kalax.0661s0029, Kalax.0662s0003, Kalax.0662s0008, Kalax.0662s0010, Kalax.0663s0005, Kalax.0664s0005, Kalax.0664s0006, Kalax.0664s0010, Kalax.0665s0001, Kalax.0665s0004, Kalax.0665s0011, Kalax.0665s0013, Kalax.0666s0019,
Kalax.0667s0001, Kalax.0667s0007, Kalax.0667s0016, Kalax.0667s0017, Kalax.0667s0019, Kalax.0667s0025, Kalax.0668s0009, Kalax.0669s0006, Kalax.0669s0019, Kalax.0669s0035, Kalax.0670s0008, Kalax.0670s0009, Kalax.0670s0012, Kalax.0670s0016, Kalax.0670s0024, Kalax.0670s0025, Kalax.0670s0033, Kalax.0670s0036, Kalax.0671s0006, Kalax.0671s0007, Kalax.0671s0011, Kalax.0671s0012, Kalax.0671s0014, Kalax.0672s0001, Kalax.0672s0002,
Kalax.0672s0010, Kalax.0672s0013, Kalax.0672s0018, Kalax.0672s0019, Kalax.0672s0020, Kalax.0672s0031, Kalax.0673s0006, Kalax.0673s0012, Kalax.0674s0016, Kalax.0674s0017, Kalax.0674s0018, Kalax.0674s0020, Kalax.0674s0026, Kalax.0675s0006, Kalax.0675s0008, Kalax.0675s0013, Kalax.0675s0014, Kalax.0675s0018, Kalax.0676s0002, Kalax.0676s0004, Kalax.0676s0013, Kalax.0677s0013, Kalax.0677s0016, Kalax.0677s0025, Kalax.0678s0018,
Kalax.0679s0017, Kalax.0680s0010, Kalax.0680s0011, Kalax.0680s0016, Kalax.0681s0001, Kalax.0681s0006, Kalax.0683s0001, Kalax.0684s0001, Kalax.0684s0007, Kalax.0684s0008, Kalax.0684s0010, Kalax.0684s0012, Kalax.0684s0013, Kalax.0684s0015, Kalax.0685s0002, Kalax.0685s0017, Kalax.0685s0018, Kalax.0685s0021, Kalax.0685s0022, Kalax.0686s0005, Kalax.0686s0006, Kalax.0686s0007, Kalax.0686s0009, Kalax.0687s0005, Kalax.0687s0013,
Kalax.0687s0018, Kalax.0687s0020, Kalax.0687s0021, Kalax.0688s0002, Kalax.0688s0004, Kalax.0688s0005, Kalax.0688s0010, Kalax.0688s0014, Kalax.0688s0019, Kalax.0688s0021, Kalax.0689s0005, Kalax.0689s0012, Kalax.0690s0003, Kalax.0690s0004, Kalax.0690s0005, Kalax.0690s0014, Kalax.0691s0001, Kalax.0691s0002, Kalax.0691s0012, Kalax.0691s0020, Kalax.0692s0006, Kalax.0692s0008, Kalax.0693s0007, Kalax.0693s0008, Kalax.0693s0014,
Kalax.0693s0015, Kalax.0694s0002, Kalax.0694s0004, Kalax.0694s0005, Kalax.0694s0007, Kalax.0694s0008, Kalax.0695s0005, Kalax.0695s0008, Kalax.0696s0011, Kalax.0696s0020, Kalax.0697s0002, Kalax.0697s0004, Kalax.0697s0005, Kalax.0697s0006, Kalax.0697s0011, Kalax.0698s0003, Kalax.0698s0006, Kalax.0698s0009, Kalax.0698s0011, Kalax.0698s0015, Kalax.0698s0016, Kalax.0698s0024, Kalax.0699s0002, Kalax.0699s0003, Kalax.0699s0008,
Kalax.0700s0005, Kalax.0701s0017, Kalax.0701s0018, Kalax.0701s0019, Kalax.0702s0007, Kalax.0702s0010, Kalax.0702s0014, Kalax.0702s0016, Kalax.0703s0004, Kalax.0703s0012, Kalax.0703s0014, Kalax.0704s0005, Kalax.0704s0009, Kalax.0704s0010, Kalax.0704s0012, Kalax.0704s0014, Kalax.0704s0016, Kalax.0704s0017, Kalax.0704s0019, Kalax.0705s0001, Kalax.0705s0009, Kalax.0705s0011, Kalax.0705s0012, Kalax.0706s0011, Kalax.0706s0016,
Kalax.0706s0017, Kalax.0706s0019, Kalax.0706s0020, Kalax.0707s0003, Kalax.0707s0014, Kalax.0707s0019, Kalax.0708s0004, Kalax.0708s0007, Kalax.0708s0012, Kalax.0708s0017, Kalax.0708s0020, Kalax.0708s0023, Kalax.0709s0003, Kalax.0709s0011, Kalax.0709s0021, Kalax.0709s0023, Kalax.0710s0004, Kalax.0710s0012, Kalax.0710s0013, Kalax.0710s0023, Kalax.0710s0030, Kalax.0711s0015, Kalax.0711s0020, Kalax.0711s0022, Kalax.0711s0023,
Kalax.0711s0024, Kalax.0711s0025, Kalax.0712s0003, Kalax.0712s0004, Kalax.0712s0008, Kalax.0712s0017, Kalax.0713s0001, Kalax.0713s0003, Kalax.0713s0004, Kalax.0713s0007, Kalax.0713s0014, Kalax.0713s0021, Kalax.0714s0006, Kalax.0714s0010, Kalax.0714s0012, Kalax.0714s0015, Kalax.0715s0003, Kalax.0715s0006, Kalax.0715s0009, Kalax.0715s0013, Kalax.0716s0006, Kalax.0716s0009, Kalax.0716s0010, Kalax.0717s0001, Kalax.0717s0005,
Kalax.0717s0006, Kalax.0717s0012, Kalax.0718s0007, Kalax.0718s0008, Kalax.0718s0009, Kalax.0718s0014, Kalax.0718s0015, Kalax.0719s0006, Kalax.0719s0009, Kalax.0719s0012, Kalax.0719s0014, Kalax.0720s0010, Kalax.0720s0013, Kalax.0720s0015, Kalax.0720s0020, Kalax.0721s0003, Kalax.0721s0012, Kalax.0721s0013, Kalax.0722s0003, Kalax.0722s0007, Kalax.0722s0008, Kalax.0722s0014, Kalax.0722s0015, Kalax.0722s0020, Kalax.0723s0002,
Kalax.0723s0008, Kalax.0723s0010, Kalax.0723s0011, Kalax.0724s0007, Kalax.0724s0009, Kalax.0724s0015, Kalax.0724s0016, Kalax.0724s0021, Kalax.0725s0003, Kalax.0725s0006, Kalax.0725s0013, Kalax.0725s0014, Kalax.0725s0016, Kalax.0726s0006, Kalax.0726s0008, Kalax.0726s0012, Kalax.0727s0004, Kalax.0727s0007, Kalax.0727s0008, Kalax.0727s0014, Kalax.0728s0002, Kalax.0728s0006, Kalax.0728s0012, Kalax.0729s0004, Kalax.0729s0007,
Kalax.0729s0009, Kalax.0729s0019, Kalax.0730s0001, Kalax.0730s0003, Kalax.0730s0015, Kalax.0731s0003, Kalax.0731s0008, Kalax.0731s0012, Kalax.0731s0013, Kalax.0731s0015, Kalax.0731s0017, Kalax.0731s0021, Kalax.0731s0023, Kalax.0732s0005, Kalax.0732s0010, Kalax.0732s0014, Kalax.0732s0015, Kalax.0733s0015, Kalax.0733s0022, Kalax.0734s0007, Kalax.0734s0010, Kalax.0735s0001, Kalax.0735s0013, Kalax.0736s0002, Kalax.0736s0005,
Kalax.0736s0007, Kalax.0736s0009, Kalax.0736s0012, Kalax.0736s0016, Kalax.0737s0003, Kalax.0737s0005, Kalax.0737s0009, Kalax.0738s0001, Kalax.0738s0002, Kalax.0738s0004, Kalax.0738s0012, Kalax.0738s0018, Kalax.0739s0014, Kalax.0739s0015, Kalax.0739s0016, Kalax.0739s0019, Kalax.0739s0024, Kalax.0740s0003, Kalax.0740s0004, Kalax.0740s0008, Kalax.0741s0003, Kalax.0741s0004, Kalax.0741s0008, Kalax.0741s0017, Kalax.0741s0018,
Kalax.0742s0010, Kalax.0743s0003, Kalax.0744s0011, Kalax.0744s0012, Kalax.0745s0020, Kalax.0746s0018, Kalax.0746s0019, Kalax.0746s0021, Kalax.0747s0010, Kalax.0747s0012, Kalax.0747s0022, Kalax.0748s0007, Kalax.0748s0011, Kalax.0749s0002, Kalax.0749s0004, Kalax.0749s0005, Kalax.0749s0007, Kalax.0749s0010, Kalax.0749s0012, Kalax.0750s0004, Kalax.0750s0012, Kalax.0751s0007, Kalax.0751s0009, Kalax.0751s0010, Kalax.0751s0011

Regulon: Kalax.0099s0074 targets
